# Amino sugar and nucleotide sugar metabolism - Desulfuromonas soudanensis
KEGG pathway des00520
Organism: Desulfuromonas soudanensis (Prokaryotes > Bacteria > Thermodesulfobacteriota > Desulfuromonas)
The steps and any description are KEGG's general ones. This genome's genes are matched to them by orthology.
Class: Metabolism > Glycan biosynthesis and metabolism

UDP-MurNAc biosynthesis, Fru-6P => UDP-MurNAc (module M00995, complete in this genome)
1) D-Fructose 6-phosphate => D-Glucosamine 6-phosphate. L-Glutamine + D-Fructose 6-phosphate <=> L-Glutamate + D-Glucosamine 6-phosphate (R00768, EC 2.6.1.16). Catalysed by glutamine---fructose-6-phosphate transaminase (isomerizing): glmS (DSOUD_0047).
2) D-Glucosamine 6-phosphate <=> alpha-D-Glucosamine 1-phosphate. alpha-D-Glucosamine 1-phosphate <=> D-Glucosamine 6-phosphate (R02060, EC 5.4.2.10). Catalysed by phosphoglucosamine mutase: glmM (DSOUD_2796).
3) alpha-D-Glucosamine 1-phosphate => N-Acetyl-alpha-D-glucosamine 1-phosphate. Acetyl-CoA + alpha-D-Glucosamine 1-phosphate <=> CoA + N-Acetyl-alpha-D-glucosamine 1-phosphate (R05332, EC 2.3.1.157). Catalysed by bifunctional UDP-N-acetylglucosamine pyrophosphorylase / glucosamine-1-phosphate N-acetyltransferase: glmU (DSOUD_0048).
4) N-Acetyl-alpha-D-glucosamine 1-phosphate => UDP-N-acetyl-alpha-D-glucosamine. UTP + N-Acetyl-alpha-D-glucosamine 1-phosphate <=> Diphosphate + UDP-N-acetyl-alpha-D-glucosamine (R00416, EC 2.7.7.23). Catalysed by bifunctional UDP-N-acetylglucosamine pyrophosphorylase / glucosamine-1-phosphate N-acetyltransferase: glmU.
5) UDP-N-acetyl-alpha-D-glucosamine => UDP-N-acetyl-3-(1-carboxyvinyl)-D-glucosamine. Phosphoenolpyruvate + UDP-N-acetyl-alpha-D-glucosamine <=> UDP-N-acetyl-3-(1-carboxyvinyl)-D-glucosamine + Orthophosphate (R00660, EC 2.5.1.7). Catalysed by UDP-N-acetylglucosamine 1-carboxyvinyltransferase: murA (DSOUD_3197).
6) UDP-N-acetyl-3-(1-carboxyvinyl)-D-glucosamine => UDP-N-acetylmuramate. UDP-N-acetylmuramate + NAD+ <=> UDP-N-acetyl-3-(1-carboxyvinyl)-D-glucosamine + NADH + H+ (R03191, EC 1.3.1.98). Catalysed by UDP-N-acetylmuramate dehydrogenase: murB (DSOUD_2922). Alternatively: UDP-N-acetylmuramate + NADP+ <=> UDP-N-acetyl-3-(1-carboxyvinyl)-D-glucosamine + NADPH + H+ (R03192, EC 1.3.1.98). Catalysed by UDP-N-acetylmuramate dehydrogenase: murB.

GDP-Man biosynthesis, Fru-6P => GDP-Man (module M01000, complete in this genome)
1) D-Fructose 6-phosphate <=> D-Mannose 6-phosphate. D-Mannose 6-phosphate <=> D-Fructose 6-phosphate (R00772, EC 5.3.1.8). Catalysed by mannose-1-phosphate guanylyltransferase / mannose-6-phosphate isomerase: DSOUD_2249.
2) D-Mannose 6-phosphate <=> D-Mannose 1-phosphate (R01818, EC 5.4.2.8). Catalysed by phosphomannomutase: DSOUD_2248; mannose-1-phosphate guanylyltransferase / phosphomannomutase: DSOUD_3100.
3) D-Mannose 1-phosphate <=> GDP-mannose. GTP + D-Mannose 1-phosphate <=> Diphosphate + GDP-mannose (R00885, EC 2.7.7.13). Catalysed by mannose-1-phosphate guanylyltransferase / mannose-6-phosphate isomerase: DSOUD_2249; mannose-1-phosphate guanylyltransferase / phosphomannomutase: DSOUD_3100.

UDP-GlcA/GalA biosynthesis, UDP-Glc => UDP-GlcA => UDP-GalA (module M00999, complete in this genome)
1) UDP-glucose => UDP-glucuronate. UDP-glucose + H2O + 2 NAD+ <=> UDP-glucuronate + 2 NADH + 2 H+ (R00286, EC 1.1.1.22). Catalysed by UDPglucose 6-dehydrogenase: ugd (DSOUD_2283).
2) UDP-glucuronate <=> UDP-D-galacturonate (R01385, EC 5.1.3.6). Catalysed by UDP-glucuronate 4-epimerase: uge (DSOUD_2288).

Further reactions
alpha-D-Glucose => alpha-D-Glucose 6-phosphate. ATP + alpha-D-Glucose <=> ADP + alpha-D-Glucose 6-phosphate (R01786, EC 2.7.1.2). Catalysed by glucokinase: DSOUD_2055.
UDP-glucuronate => UDP-D-xylose. UDP-glucuronate <=> UDP-D-xylose + CO2 (R01384, EC 4.1.1.35). Catalysed by UDP-glucuronate decarboxylase: uxs (DSOUD_0677).
alpha-D-Galactose 1-phosphate <=> UDP-alpha-D-galactose. UDP-glucose + alpha-D-Galactose 1-phosphate <=> D-Glucose 1-phosphate + UDP-alpha-D-galactose (R00955, EC 2.7.7.12). Catalysed by UDPglucose--hexose-1-phosphate uridylyltransferase: galT (DSOUD_3101).
UDP-glucose <=> UDP-alpha-D-galactose (R00291, EC 5.1.3.2). Catalysed by UDP-glucose 4-epimerase: galE (DSOUD_2247).
alpha-D-Glucose 6-phosphate <=> beta-D-Fructose 6-phosphate (R02740, EC 5.3.1.9). Catalysed by glucose-6-phosphate isomerase: DSOUD_1708.
alpha-D-Glucose 6-phosphate <=> D-Fructose 6-phosphate (R13199, EC 5.3.1.9). Catalysed by glucose-6-phosphate isomerase: DSOUD_1708.
D-Glucose 1-phosphate => dTDP-glucose. dTTP + D-Glucose 1-phosphate <=> Diphosphate + dTDP-glucose (R02328, EC 2.7.7.24). Catalysed by glucose-1-phosphate thymidylyltransferase: rmlA (DSOUD_1688), DSOUD_3541.
D-Mannose => D-Mannose 6-phosphate. Protein N(pi)-phospho-L-histidine + D-Mannose <=> Protein histidine + D-Mannose 6-phosphate (R02630, EC 2.7.1.191). Catalysed by mannose PTS system EIIA component: DSOUD_1306; mannose PTS system EIID component: DSOUD_1309.

Modules complete in this genome
UDP-GlcNAc biosynthesis, prokaryotes, Fru-6P => UDP-GlcNAc (M00909)
UDP-MurNAc biosynthesis, Fru-6P => UDP-MurNAc (M00995)
UDP-GlcA/GalA biosynthesis, UDP-Glc => UDP-GlcA => UDP-GalA (M00999)
GDP-Man biosynthesis, Fru-6P => GDP-Man (M01000)
